A KEGG organism pathway
Organism: Pseudoalteromonas luteoviolacea (Prokaryotes > Bacteria > other Gammaproteobacteria > Pseudoalteromonas)
Genes are placed on KEGG's reference pathway by orthology. The organism may not use every step.

[Reaction sequence 1 (genes listed for only part of it)]
1) Palmitoyl-CoA => trans-Hexadec-2-enoyl-CoA. Palmitoyl-CoA + FAD <=> trans-Hexadec-2-enoyl-CoA + FADH2 (R01279, EC 1.3.99.-). Catalysed by acyl-CoA dehydrogenase: fadE (S4054249_17115), S4054249_13470, S4054249_21925.
2) trans-Hexadec-2-enoyl-CoA <=> (S)-3-Hydroxyhexadecanoyl-CoA. (S)-3-Hydroxyhexadecanoyl-CoA <=> trans-Hexadec-2-enoyl-CoA + H2O (R04738, EC 4.2.1.17). Catalysed by 3-hydroxyacyl-CoA dehydrogenase / enoyl-CoA hydratase / 3-hydroxybutyryl-CoA epimerase: fadJ (S4054249_08835); 3-hydroxyacyl-CoA dehydrogenase / enoyl-CoA hydratase / 3-hydroxybutyryl-CoA epimerase / enoyl-CoA isomerase: fadB (S4054249_00050).
3) (S)-3-Hydroxyhexadecanoyl-CoA <=> 3-Oxopalmitoyl-CoA. (S)-3-Hydroxyhexadecanoyl-CoA + NAD+ <=> 3-Oxopalmitoyl-CoA + NADH + H+ (R04737, EC 1.1.1.35). Catalysed by 3-hydroxyacyl-CoA dehydrogenase / enoyl-CoA hydratase / 3-hydroxybutyryl-CoA epimerase: fadJ; 3-hydroxyacyl-CoA dehydrogenase / enoyl-CoA hydratase / 3-hydroxybutyryl-CoA epimerase / enoyl-CoA isomerase: fadB.
4) 3-Oxopalmitoyl-CoA <=> Tetradecanoyl-CoA + Acetyl-CoA. Tetradecanoyl-CoA + Acetyl-CoA <=> CoA + 3-Oxopalmitoyl-CoA (R03991, EC 2.3.1.16). Catalysed by acetyl-CoA acyltransferase: fadA (S4054249_00045), S4054249_08830.
5) Tetradecanoyl-CoA => trans-Tetradec-2-enoyl-CoA. Tetradecanoyl-CoA + FAD <=> trans-Tetradec-2-enoyl-CoA + FADH2 (R03990, EC 1.3.99.-). Catalysed by acyl-CoA dehydrogenase: fadE, S4054249_13470, S4054249_21925.
6) trans-Tetradec-2-enoyl-CoA <=> (S)-3-Hydroxytetradecanoyl-CoA. (S)-3-Hydroxytetradecanoyl-CoA <=> trans-Tetradec-2-enoyl-CoA + H2O (R04740, EC 4.2.1.17). Catalysed by 3-hydroxyacyl-CoA dehydrogenase / enoyl-CoA hydratase / 3-hydroxybutyryl-CoA epimerase: fadJ; 3-hydroxyacyl-CoA dehydrogenase / enoyl-CoA hydratase / 3-hydroxybutyryl-CoA epimerase / enoyl-CoA isomerase: fadB.
7) (S)-3-Hydroxytetradecanoyl-CoA <=> 3-Oxotetradecanoyl-CoA. (S)-3-Hydroxytetradecanoyl-CoA + NAD+ <=> 3-Oxotetradecanoyl-CoA + NADH (R04739, EC 1.1.1.35). Catalysed by 3-hydroxyacyl-CoA dehydrogenase / enoyl-CoA hydratase / 3-hydroxybutyryl-CoA epimerase: fadJ; 3-hydroxyacyl-CoA dehydrogenase / enoyl-CoA hydratase / 3-hydroxybutyryl-CoA epimerase / enoyl-CoA isomerase: fadB.
8) 3-Oxotetradecanoyl-CoA <=> Lauroyl-CoA + Acetyl-CoA. Lauroyl-CoA + Acetyl-CoA <=> CoA + 3-Oxotetradecanoyl-CoA (R03858, EC 2.3.1.16). Catalysed by acetyl-CoA acyltransferase: fadA, S4054249_08830.
9) Lauroyl-CoA => 2-trans-Dodecenoyl-CoA. Lauroyl-CoA + FAD <=> 2-trans-Dodecenoyl-CoA + FADH2 (R03857, EC 1.3.99.-). Catalysed by acyl-CoA dehydrogenase: fadE, S4054249_13470, S4054249_21925.
10) 2-trans-Dodecenoyl-CoA <=> (S)-3-Hydroxydodecanoyl-CoA. (S)-3-Hydroxydodecanoyl-CoA <=> 2-trans-Dodecenoyl-CoA + H2O (R04170, EC 4.2.1.17). Catalysed by 3-hydroxyacyl-CoA dehydrogenase / enoyl-CoA hydratase / 3-hydroxybutyryl-CoA epimerase: fadJ; 3-hydroxyacyl-CoA dehydrogenase / enoyl-CoA hydratase / 3-hydroxybutyryl-CoA epimerase / enoyl-CoA isomerase: fadB.
11) (S)-3-Hydroxydodecanoyl-CoA <=> 3-Oxododecanoyl-CoA. (S)-3-Hydroxydodecanoyl-CoA + NAD+ <=> 3-Oxododecanoyl-CoA + NADH + H+ (R04741, EC 1.1.1.35). Catalysed by 3-hydroxyacyl-CoA dehydrogenase / enoyl-CoA hydratase / 3-hydroxybutyryl-CoA epimerase: fadJ; 3-hydroxyacyl-CoA dehydrogenase / enoyl-CoA hydratase / 3-hydroxybutyryl-CoA epimerase / enoyl-CoA isomerase: fadB.
12) 3-Oxododecanoyl-CoA <=> Decanoyl-CoA + Acetyl-CoA. Decanoyl-CoA + Acetyl-CoA <=> CoA + 3-Oxododecanoyl-CoA (R04742, EC 2.3.1.16). Catalysed by acetyl-CoA acyltransferase: fadA, S4054249_08830.
13) Decanoyl-CoA => trans-Dec-2-enoyl-CoA. Decanoyl-CoA + FAD <=> trans-Dec-2-enoyl-CoA + FADH2 (R04754, EC 1.3.99.-). Catalysed by acyl-CoA dehydrogenase: fadE, S4054249_13470, S4054249_21925.
14) trans-Dec-2-enoyl-CoA <=> (S)-Hydroxydecanoyl-CoA. (S)-Hydroxydecanoyl-CoA <=> trans-Dec-2-enoyl-CoA + H2O (R04744, EC 4.2.1.17). Catalysed by 3-hydroxyacyl-CoA dehydrogenase / enoyl-CoA hydratase / 3-hydroxybutyryl-CoA epimerase: fadJ; 3-hydroxyacyl-CoA dehydrogenase / enoyl-CoA hydratase / 3-hydroxybutyryl-CoA epimerase / enoyl-CoA isomerase: fadB.
15) (S)-Hydroxydecanoyl-CoA <=> 3-Oxodecanoyl-CoA. Reaction R04743. No gene is listed for this step.
16) 3-Oxodecanoyl-CoA <=> Octanoyl-CoA + Acetyl-CoA. Octanoyl-CoA + Acetyl-CoA <=> CoA + 3-Oxodecanoyl-CoA (R03778, EC 2.3.1.16). Catalysed by acetyl-CoA acyltransferase: fadA, S4054249_08830.
17) Octanoyl-CoA => trans-Oct-2-enoyl-CoA. Octanoyl-CoA + FAD <=> trans-Oct-2-enoyl-CoA + FADH2 (R03777, EC 1.3.99.-). Catalysed by acyl-CoA dehydrogenase: fadE, S4054249_13470, S4054249_21925.
18) trans-Oct-2-enoyl-CoA <=> (S)-3-Hydroxyoctanoyl-CoA. (S)-3-Hydroxyoctanoyl-CoA <=> trans-Oct-2-enoyl-CoA + H2O (R04746, EC 4.2.1.17). Catalysed by 3-hydroxyacyl-CoA dehydrogenase / enoyl-CoA hydratase / 3-hydroxybutyryl-CoA epimerase: fadJ; 3-hydroxyacyl-CoA dehydrogenase / enoyl-CoA hydratase / 3-hydroxybutyryl-CoA epimerase / enoyl-CoA isomerase: fadB.
19) (S)-3-Hydroxyoctanoyl-CoA <=> 3-Oxooctanoyl-CoA. (S)-3-Hydroxyoctanoyl-CoA + NAD+ <=> 3-Oxooctanoyl-CoA + NADH + H+ (R04745, EC 1.1.1.35). Catalysed by 3-hydroxyacyl-CoA dehydrogenase / enoyl-CoA hydratase / 3-hydroxybutyryl-CoA epimerase: fadJ; 3-hydroxyacyl-CoA dehydrogenase / enoyl-CoA hydratase / 3-hydroxybutyryl-CoA epimerase / enoyl-CoA isomerase: fadB.
20) 3-Oxooctanoyl-CoA <=> Hexanoyl-CoA + Acetyl-CoA. Hexanoyl-CoA + Acetyl-CoA <=> CoA + 3-Oxooctanoyl-CoA (R04747, EC 2.3.1.16). Catalysed by acetyl-CoA acyltransferase: fadA, S4054249_08830.
21) Hexanoyl-CoA => trans-Hex-2-enoyl-CoA. Hexanoyl-CoA + FAD <=> trans-Hex-2-enoyl-CoA + FADH2 (R04751, EC 1.3.99.-). Catalysed by acyl-CoA dehydrogenase: fadE, S4054249_13470, S4054249_21925.
22) trans-Hex-2-enoyl-CoA <=> (S)-Hydroxyhexanoyl-CoA. (S)-Hydroxyhexanoyl-CoA <=> trans-Hex-2-enoyl-CoA + H2O (R04749, EC 4.2.1.17). Catalysed by 3-hydroxyacyl-CoA dehydrogenase / enoyl-CoA hydratase / 3-hydroxybutyryl-CoA epimerase: fadJ; 3-hydroxyacyl-CoA dehydrogenase / enoyl-CoA hydratase / 3-hydroxybutyryl-CoA epimerase / enoyl-CoA isomerase: fadB.
23) (S)-Hydroxyhexanoyl-CoA <=> 3-Oxohexanoyl-CoA. (S)-Hydroxyhexanoyl-CoA + NAD+ <=> 3-Oxohexanoyl-CoA + NADH + H+ (R04748, EC 1.1.1.35). Catalysed by 3-hydroxyacyl-CoA dehydrogenase / enoyl-CoA hydratase / 3-hydroxybutyryl-CoA epimerase: fadJ; 3-hydroxyacyl-CoA dehydrogenase / enoyl-CoA hydratase / 3-hydroxybutyryl-CoA epimerase / enoyl-CoA isomerase: fadB.
24) 3-Oxohexanoyl-CoA <=> Butanoyl-CoA + Acetyl-CoA. Acetyl-CoA + Butanoyl-CoA <=> CoA + 3-Oxohexanoyl-CoA (R01177, EC 2.3.1.16, 2.3.1.9). Catalysed by acetyl-CoA C-acetyltransferase: S4054249_13900; acetyl-CoA acyltransferase: fadA, S4054249_08830.
25) Butanoyl-CoA => Crotonoyl-CoA. Butanoyl-CoA + FAD <=> FADH2 + Crotonoyl-CoA (R01175, EC 1.3.99.-). Catalysed by acyl-CoA dehydrogenase: fadE, S4054249_13470, S4054249_21925.
26) Crotonoyl-CoA <=> (S)-3-Hydroxybutanoyl-CoA. (S)-3-Hydroxybutanoyl-CoA <=> Crotonoyl-CoA + H2O (R03026, EC 4.2.1.17). Catalysed by 3-hydroxyacyl-CoA dehydrogenase / enoyl-CoA hydratase / 3-hydroxybutyryl-CoA epimerase: fadJ; 3-hydroxyacyl-CoA dehydrogenase / enoyl-CoA hydratase / 3-hydroxybutyryl-CoA epimerase / enoyl-CoA isomerase: fadB.
27) (S)-3-Hydroxybutanoyl-CoA <=> Acetoacetyl-CoA. (S)-3-Hydroxybutanoyl-CoA + NAD+ <=> Acetoacetyl-CoA + NADH + H+ (R01975, EC 1.1.1.35). Catalysed by 3-hydroxyacyl-CoA dehydrogenase / enoyl-CoA hydratase / 3-hydroxybutyryl-CoA epimerase: fadJ; 3-hydroxyacyl-CoA dehydrogenase / enoyl-CoA hydratase / 3-hydroxybutyryl-CoA epimerase / enoyl-CoA isomerase: fadB.
28) Acetoacetyl-CoA <=> Acetyl-CoA. 2 Acetyl-CoA <=> CoA + Acetoacetyl-CoA (R00238, EC 2.3.1.16, 2.3.1.9). Catalysed by acetyl-CoA C-acetyltransferase: S4054249_13900; acetyl-CoA acyltransferase: fadA, S4054249_08830.

[Further reactions]
- Hexadecanoic acid <=> Palmitoyl-CoA. ATP + Hexadecanoic acid + CoA <=> AMP + Palmitoyl-CoA + Diphosphate (R01280, EC 6.2.1.3). Catalysed by long-chain-fatty-acid---CoA ligase: S4054249_06320, S4054249_22735.
- (S)-3-Hydroxybutanoyl-CoA <=> (R)-3-Hydroxybutanoyl-CoA (R03276, EC 5.1.2.3). Catalysed by 3-hydroxyacyl-CoA dehydrogenase / enoyl-CoA hydratase / 3-hydroxybutyryl-CoA epimerase: fadJ; 3-hydroxyacyl-CoA dehydrogenase / enoyl-CoA hydratase / 3-hydroxybutyryl-CoA epimerase / enoyl-CoA isomerase: fadB.
- cis,cis-3,6-Dodecadienoyl-CoA <=> trans,cis-Lauro-2,6-dienoyl-CoA (R04756, EC 5.3.3.8). Catalysed by 3-hydroxyacyl-CoA dehydrogenase / enoyl-CoA hydratase / 3-hydroxybutyryl-CoA epimerase / enoyl-CoA isomerase: fadB.
- Primary alcohol <=> Aldehyde. Primary alcohol + NAD+ <=> Aldehyde + NADH + H+ (R00623, EC 1.1.1.1). Catalysed by S-(hydroxymethyl)glutathione dehydrogenase / alcohol dehydrogenase: S4054249_06220, S4054249_09270; alcohol dehydrogenase, propanol-preferring: S4054249_16205.
- Oxidized rubredoxin => Reduced rubredoxin. 2 Reduced rubredoxin + NAD+ + H+ <=> 2 Oxidized rubredoxin + NADH (R02000, EC 1.18.1.3). Catalysed by 3-phenylpropionate/trans-cinnamate dioxygenase ferredoxin reductase component: S4054249_08545.

The pathway described above: Fatty acid degradation - Pseudoalteromonas luteoviolacea
KEGG pathway plz00071
Class: Metabolism > Lipid metabolism

[Modules complete in this genome]
- beta-Oxidation, acyl-CoA synthesis (M00086)
- beta-Oxidation (M00087)
